Gut microbiome atlas model msp_0320: Reactions with no subsystem (part 1 of 3)
Organism: unclassified Prevotella (metagenomic species pangenome msp_0320)
467 reactions.

reaction | equation | compartment | EC | gene rule | PMID
CoA:NAD+ oxidoreductase | NADH + H+ + CoA-disulfide => NAD + 2 CoA | cytosol | 1.8.1.14 | - | -
Triphosphate phosphohydrolase | Phosphate + PPi => H2O + Triphosphate | cytosol | 3.6.1.25, 3.6.1.1 | - | -
ATP:polyphosphate phosphotransferase | ADP + H+ + Triphosphate => ATP + PPi | cytosol | 2.7.4.1 | - | -
adenylate kinase (Inorganic triphosphate) | AMP + H+ + Triphosphate <=> ADP + PPi | cytosol | 2.7.4.3 | - | -
Adenosine 3',5'-bisphosphate 3'(2')-phosphohydrolase | H2O + Adenosine 3-5-bisphosphate => Phosphate + AMP + H+ | cytosol | 3.1.3.7 | - | -
S-Adenosyl-L-homocysteine aminohydrolase | NH3 + S-Inosyl-L-homocysteine => H2O + S-Adenosyl-homocysteine + H+ | cytosol | 3.5.4.28 | - | -
S-Adenosyl-L-methionine:uroporphyrin-III C-methyltransferase | 2 S-Adenosyl-L-methionine + 2 H+ + Uroporphyrin III <=> 2 S-Adenosyl-homocysteine + Sirohydrochlorin | cytosol | 2.1.1.107 | - | -
S-adenosyl-L-methionine:cobalt-factor-II C20-methyltransferase | S-Adenosyl-L-methionine + Cobalt-precorrin 2 <=> S-Adenosyl-homocysteine + H+ + Cobalt-precorrin 3 | cytosol | 2.1.1.151 | - | -
uroporphyrinogen methyltransferase | 2 S-Adenosyl-L-methionine + UroporphyrinogenIII <=> 2 S-Adenosyl-homocysteine + 4 H+ + Sirohydrochlorin | cytosol | 2.1.1.107 | - | -
sirohydrochlorin ferrochelatase | Fe2+ + Sirohydrochlorin <=> 2 H+ + Siroheme | cytosol | - | - | -
Biomass_Bacteria | 54.613 H2O + 59.98 ATP + 0.001787 NAD + 4.5e-05 NADH + 0.000335 NADPH + 0.000112 NADP + 0.000168 CoA + 0.01128 NH3 + 0.000223 FAD + 0.000223 Pyridoxal phosphate + 0.000223 S-Adenosyl-L-methionine + 0.000279 Acetyl-CoA + 0.2557 L-Glutamate + 0.000223 Heme + 0.003008 Mn2+ + 0.5953 Glycine + 0.003008 Zn2+ + 0.4991 L-Alanine + 0.2091 GTP + 0.3334 L-Lysine + 0.2342 L-Aspartate + 0.000223 GSH + 0.00376 Sulfate + 0.2874 L-Arginine + 0.1298 CTP + 0.2557 L-Glutamine + 0.2097 L-Serine + 0.000223 TPP + 0.003008 Cu2+ + 0.1493 L-Methionine + 0.1401 UTP + 0.004512 Ca2+ + 0.05523 L-Tryptophan + 0.18 L-Phenylalanine + 0.134 L-Tyrosine + 3.1e-05 Malonyl-CoA + 9.8e-05 Succinyl-CoA + 0.08899 L-Cysteine + 0.000223 Tetrahydrofolate + 0.004512 Cl- + 0.4378 L-Leucine + 0.02481 dATP + 0.03327 Putrescine + 0.0921 L-Histidine + 0.000223 5-10-Methylenetetrahydrofolate + 0.2148 L-Proline + 0.2342 L-Asparagine + 0.003008 Co2+ + 0.4119 L-Valine + 0.2465 L-Threonine + 0.000223 10-Formyltetrahydrofolate + 0.000223 Chorismate + 0.000223 Riboflavin + 0.02561 dGTP + 0.007519 Mg + 0.006744 Spermidine + 0.2823 L-Isoleucine + 0.000223 5-Methyltetrahydrofolate + 0.02561 dCTP + 0.02481 TTP + 0.000223 Siroheme + 5.5e-05 Bactoprenyl diphosphate + 0.006767 Fe2+ + 0.006767 fe3 + 0.001345 two linked disacharide tripeptide murein units (uncrosslinked, middle of chain) + 0.000605 two disacharide linked murein units, tripeptide crosslinked tetrapeptide (A2pm->D-ala) (middle of chain) + 0.005381 two linked disacharide tetrapeptide murein units (uncrosslinked, middle of chain) + 0.005448 two disacharide linked murein units, tetrapeptide corsslinked tetrapeptide (A2pm->D-ala) (middle of chain) + 0.000673 three disacharide linked murein units (tetrapeptide crosslinked tetrapeptide (A2pm->D-ala) & tetrapeptide corsslinked tetrapeptide (A2pm->D-ala)) (middle of chain) => 59.81 ADP + 58.8062 Phosphate + 0.7498 PPi + 59.81 H+ + Biomass | cytosol | - | - | -
Acetamide amidohydrolase | H2O + Acetamide => NH3 + Acetate | cytosol | 3.5.1.4 | - | -
Acetyl-CoA:glycine C-acetyltransferase | CoA + 2-Amino-acetoacetate => Acetyl-CoA + Glycine | cytosol | 2.3.1.29 | - | -
Acetyl-CoA:maltose O-acetyltransferase | Acetyl-CoA + Maltose => CoA + Acetyl-maltose | cytosol | 2.3.1.79 | - | -
Acetyl-CoA:kanamycin-B N6'-acetyltransferase | Acetyl-CoA + Bekanamycin => CoA + H+ + N6'-Acetylkanamycin-B | cytosol | 2.3.1.82 | - | -
Acetyl-CoA:N-hydroxyarylamine O-acetyltransferase | Acetyl-CoA + N-Hydroxyarylamine => CoA + N-Acetoxyarylamine | cytosol | 2.3.1.118 | - | -
Acyl-CoA:beta-D-galactoside 6-acetyltransferase | Acetyl-CoA + beta-D-Galactoside => CoA + 6-Acetyl-beta-D-galactoside | cytosol | 2.3.1.18 | - | -
Acetyl-CoA:carbon-dioxide ligase (ADP-forming) | Acetyl-CoA + Carboxybiotin-carboxyl-carrier protein => Malonyl-CoA + Holo-[carboxylase] | cytosol | 6.4.1.2 | - | -
acetyl-CoA:anthranilate acetyltransferase | Acetyl-CoA + Anthranilate => CoA + N-Acetylanthranilate | cytosol | 2.3.1.118 | - | -
D-glucose O-acetyltransferase | Acetyl-CoA + D-Glucose => CoA + 6-Acetyl-D-glucose | cytosol | 2.3.1.79 | - | -
Spermidine acetyltransferase (N8) | Acetyl-CoA + Spermidine => CoA + H+ + N8-Acetylspermidine | cytosol | 2.3.1.57 | - | -
Spermidine acetyltransferase (spermine) | 2 Acetyl-CoA + Spermine => 2 CoA + 2 H+ + N1,N12-Diacetylspermine | cytosol | 2.3.1.57 | - | -
Acetyl-CoA:N-hydroxyarylamine O-acetyltransferase | Acetyl-CoA + N-Hydroxyarylamine => CoA + N-(Acetyloxy)benzenamine | cytosol | 2.3.1.118 | - | -
acetyl-CoA:phosphinothricin N-acetyltransferase | Acetyl-CoA + Phosphinothricin <=> CoA + N-Acetylphinothricin | cytosol | 2.3.1.183 | - | -
Glycodeoxycholate amidohydrolase | H2O + Glycodeoxycholate <=> Glycine + Deoxycholate | cytosol | 3.5.1.24 | - | -
glycine-cleavage complex (lipoamide), mitochondrial | Glycine + H+ + Lipoamide <=> CO2 + S-aminomethyldihydrolipoamide | cytosol | 1.4.4.2 | - | -
glycine-cleavage system (lipoamide) irreversible, mitochondrial | Tetrahydrofolate + S-aminomethyldihydrolipoamide <=> NH3 + 5-10-Methylenetetrahydrofolate + Dihydrolipoamide | cytosol | 2.1.2.10 | - | -
5-Methyltetrahyfrofolate:(acceptor) oxidoreductase | 5-10-Methylenetetrahydrofolate + FADH2 <=> FAD + 5-Methyltetrahydrofolate | cytosol | 1.5.1.20, 1.7.99.5 | - | -
TMDSf | 5-10-Methylenetetrahydrofolate + dUMP + FMNH2 <=> FMN + Tetrahydrofolate + dTMP | cytosol | 2.1.1.45 | - | -
PDH2 | CoA + Pyruvate + FMN + H+ => CO2 + Acetyl-CoA + FMNH2 | cytosol | 1.2.7.1 | - | -
5,6,7,8-Tetrahydrofolate:NAD+ oxidoreductase | NAD + Tetrahydrofolate => NADH + 3 H+ + Folate | cytosol | 1.5.1.3 | - | -
5,6,7,8-Tetrahydrofolate:NADP+ oxidoreductase | NADP + Tetrahydrofolate => NADPH + 3 H+ + Folate | cytosol | 1.5.1.3 | - | -
Dihydrolipoamide:NAD+ oxidoreductase | NAD + Dihydrolipoamide <=> NADH + H+ + Lipoamide | cytosol | 1.8.1.4 | - | -
thiazole phosphate synthesis (xylulose 5-phosphate), yeast-specific | Glycine + H+ + L-Cysteine + D-Xylulose5-phosphate + O-Acetyl-L-homoserine => 3 H2O + CO2 + NH3 + Pyruvate + Acetate + GABA + 4-Methyl-5--2-phosphoethyl-thiazole | cytosol | - | - | -
Cystathionine L-homocysteine-lyase (deaminating) | H2O + Cystathionine <=> NH3 + Pyruvate + Homocysteine | cytosol | 4.4.1.8 | - | -
2-Acetolactate pyruvate-lyase (carboxylating) | TPP + ALCTT <=> Pyruvate + 2-Hydroxyethyl-ThPP | cytosol | 2.2.1.6 | - | -
rxn05938 | CoA + Pyruvate + Oxidizedferredoxin => CO2 + Acetyl-CoA + H+ + Reducedferredoxin | cytosol | 1.2.7.1 | - | -
L-Glutamate:ferredoxin oxidoreductase (transaminating) | 2 L-Glutamate + Oxidizedferredoxin <=> 2-Oxoglutarate + L-Glutamine + 2 H+ + Reducedferredoxin | cytosol | 1.4.7.1 | - | -
4-Hydroxy-L-glutamate:2-oxoglutarate aminotransferase | 2-Oxoglutarate + 4-Hydroxy-L-glutamate <=> L-Glutamate + 4-Hydroxy-2-oxoglutarate | cytosol | 2.6.1.23, 2.6.1.1 | - | -
10-Formyltetrahydrofolate:L-glutamate ligase (ADP-forming) | ATP + L-Glutamate + 10-Formyltetrahydrofolate => ADP + Phosphate + H+ + 10-Formyl-THF-L-glutamate | cytosol | 6.3.2.12, 6.3.2.17 | - | -
10-Formyltetrahydrofolyl L-glutamate:L-glutamate gamma-ligase | ATP + L-Glutamate + 10-Formyl-THF-L-glutamate => ADP + Phosphate + H+ + 10-Formyl-THF-polyglutamate | cytosol | 6.3.2.17 | - | -
Oxalosuccinate:NADP+ oxidoreductase (decarboxylating) | NADPH + CO2 + 2-Oxoglutarate => NADP + 2 H+ + Oxalosuccinate | cytosol | 1.1.1.42 | - | -
2-oxoglutarate synthase (rev) | CO2 + H+ + Succinyl-CoA + Reducedferredoxin <=> CoA + 2-Oxoglutarate + Oxidizedferredoxin | cytosol | 1.2.7.3 | - | -
rxn11732 | NADH + 2-Oxoglutarate + H+ => NAD + 2-Hydroxyglutarate | cytosol | 1.1.1.95 | - | -
Ferredoxin:NADP+ oxidoreductase | NADP + H+ + Reducedferredoxin <=> NADPH + Oxidizedferredoxin | cytosol | 1.18.1.2 | - | -
2-oxobutanoate:ferredoxin 2-oxidoreductase (CoA-propionylating) | CoA + 2-Oxobutyrate + Oxidizedferredoxin <=> CO2 + H+ + Propionyl-CoA + Reducedferredoxin | cytosol | 1.2.7.1, 1.2.7.2 | - | -
Phosphoenolpyruvate:protein-L-histidine N-pros-phosphotransferase | Pyruvate + H+ + Protein N-pros-phosphohistidine => Phosphoenolpyruvate + Protein histidine | cytosol | 2.7.3.9 | - | -
CTP:pyruvate O2-phosphotransferase | Phosphoenolpyruvate + CDP => Pyruvate + CTP | cytosol | 2.7.1.40 | - | -
rxn90004 | Pyruvate + dCTP <=> Phosphoenolpyruvate + dCDP | cytosol | 2.7.1.40 | - | -
UTP:pyruvate O2-phosphotransferase | UDP + Phosphoenolpyruvate => Pyruvate + UTP | cytosol | 2.7.1.40 | - | -
rxn90005 | Pyruvate + TTP <=> Phosphoenolpyruvate + dTDP | cytosol | 2.7.1.40 | - | -
ITP:pyruvate O2-phosphotransferase | Phosphoenolpyruvate + IDP => Pyruvate + ITP | cytosol | 2.7.1.40 | - | -
ITP:D-fructose-6-phosphate 1-phosphotransferase | ITP + D-fructose-6-phosphate => IDP + D-fructose-1,6-bisphosphate | cytosol | 2.7.1.11 | - | -
adentylate kinase (ITP) | AMP + ITP <=> ADP + IDP | cytosol | 2.7.4.3 | - | -
ITP:Sedoheptulose 7-phosphate 1-phosphotransferase | ITP + Sedoheptulose7-phosphate => IDP + Sedoheptulose 1,7-bisphosphate | cytosol | 2.7.1.11 | - | -
UTP:D-fructose-6-phosphate 1-phosphotransferase | UTP + D-fructose-6-phosphate => UDP + D-fructose-1,6-bisphosphate | cytosol | 2.7.1.11 | - | -
UTP:Sedoheptulose 7-phosphate 1-phosphotransferase | UTP + Sedoheptulose7-phosphate => UDP + Sedoheptulose 1,7-bisphosphate | cytosol | 2.7.1.11 | - | -
CTP:D-fructose-6-phosphate 1-phosphotransferase | CTP + D-fructose-6-phosphate => CDP + D-fructose-1,6-bisphosphate | cytosol | 2.7.1.11 | - | -
CTP:Sedoheptulose 7-phosphate 1-phosphotransferase | CTP + Sedoheptulose7-phosphate => CDP + Sedoheptulose 1,7-bisphosphate | cytosol | 2.7.1.11 | - | -
CDP-diacylglycerol synthetase (n-C12:0) | CTP + 1,2-didodecanoyl-sn-glycerol 3-phosphate <=> PPi + CDP-1,2-didodecanoylglycerol | cytosol | 2.7.7.41 | - | -
Phosphatidylglycerol synthase (n-C12:0) | Glycerol-3-phosphate + CDP-1,2-didodecanoylglycerol <=> CMP + Phosphatidylglycerophosphate didodecanoyl | cytosol | 2.7.8.5 | - | -
phosphatidylglycerol phosphate phosphatase (n-C14:0) | H2O + Phosphatidylglycerophosphate didodecanoyl => Phosphate + H+ + Phosphatidylglycerol didodecanoyl | cytosol | 3.1.3.27 | - | -
Phosphatidylserine syntase (n-C12:0) | L-Serine + CDP-1,2-didodecanoylglycerol => CMP + H+ + phosphatidylserine didodecanoyl | cytosol | 2.7.8.8 | - | -
Phosphatidylserine decarboxylase (n-C12:0) | 2 H+ + phosphatidylserine didodecanoyl <=> CO2 + phosphatidylethanolamine didodecanoyl | cytosol | 4.1.1.65 | - | -
CDP-diacylglycerol synthetase (n-C14:0) | CTP + 1,2-ditetradecanoyl-sn-glycerol 3-phosphate <=> PPi + CDP-1,2-ditetradecanoylglycerol | cytosol | 2.7.7.41 | - | -
Phosphatidylglycerol synthase (n-C14:0) | Glycerol-3-phosphate + CDP-1,2-ditetradecanoylglycerol <=> CMP + Phosphatidylglycerophosphate ditetradecanoyl | cytosol | 2.7.8.5 | - | -
phosphatidylglycerol phosphate phosphatase (n-C14:0) | H2O + Phosphatidylglycerophosphate ditetradecanoyl => Phosphate + H+ + Phosphatidylglycerol ditetradecanoyl | cytosol | 3.1.3.27 | - | -
Phosphatidylserine syntase (n-C14:0) | L-Serine + CDP-1,2-ditetradecanoylglycerol => CMP + H+ + phosphatidylserine ditetradecanoyl | cytosol | 2.7.8.8 | - | -
Phosphatidylserine decarboxylase (n-C14:0) | 2 H+ + phosphatidylserine ditetradecanoyl <=> CO2 + phosphatidylethanolamine ditetradecanoyl | cytosol | 4.1.1.65 | - | -
CDP-diacylglycerol synthetase (n-C14:1) | CTP + 1,2-ditetradec-7-enoyl-sn-glycerol 3-phosphate <=> PPi + CDP-1,2-ditetradec-7-enoylglycerol | cytosol | 2.7.7.41 | - | -
Phosphatidylglycerol synthase (n-C14:1) | Glycerol-3-phosphate + CDP-1,2-ditetradec-7-enoylglycerol <=> CMP + Phosphatidylglycerophosphate ditetradec-7-enoyl | cytosol | 2.7.8.5 | - | -
phosphatidylglycerol phosphate phosphatase (n-C14:1) | H2O + Phosphatidylglycerophosphate ditetradec-7-enoyl => Phosphate + H+ + Phosphatidylglycerol ditetradec-7-enoyl | cytosol | 3.1.3.27 | - | -
Phosphatidylserine syntase (n-C14:1) | L-Serine + CDP-1,2-ditetradec-7-enoylglycerol => CMP + H+ + phosphatidylserine ditetradec-7-enoyl | cytosol | 2.7.8.8 | - | -
Phosphatidylserine decarboxylase (n-C14:1) | 2 H+ + phosphatidylserine ditetradec-7-enoyl <=> CO2 + phosphatidylethanolamine ditetradec-7-enoyl | cytosol | 4.1.1.65 | - | -
CDP-diacylglycerol synthetase (n-C16:0) | CTP + 1,2-dihexadecanoyl-sn-glycerol 3-phosphate <=> PPi + CDP-1,2-dihexadecanoylglycerol | cytosol | 2.7.7.41 | - | -
Phosphatidylglycerol synthase (n-C16:0) | Glycerol-3-phosphate + CDP-1,2-dihexadecanoylglycerol => CMP + Phosphatidylglycerophosphate dihexadecanoyl | cytosol | 2.7.8.5 | - | -
phosphatidylglycerol phosphate phosphatase (n-C16:0) | H2O + Phosphatidylglycerophosphate dihexadecanoyl => Phosphate + H+ + Phosphatidylglycerol dihexadecanoyl | cytosol | 3.1.3.27 | - | -
Phosphatidylserine syntase (n-C16:0) | L-Serine + CDP-1,2-dihexadecanoylglycerol => CMP + H+ + phosphatidylserine dihexadecanoyl | cytosol | 2.7.8.8 | - | -
Phosphatidylserine decarboxylase (n-C16:0) | 2 H+ + phosphatidylserine dihexadecanoyl <=> CO2 + phosphatidylethanolamine dihexadecanoyl | cytosol | 4.1.1.65 | - | -
CDP-diacylglycerol synthetase (n-C16:1) | CTP + 1,2-dihexadec-9-enoyl-sn-glycerol 3-phosphate <=> PPi + CDP-1,2-dihexadec-9-enoylglycerol | cytosol | 2.7.7.41 | - | -
Phosphatidylglycerol synthase (n-C16:1) | Glycerol-3-phosphate + CDP-1,2-dihexadec-9-enoylglycerol <=> CMP + Phosphatidylglycerophosphate dihexadec-9-enoyl | cytosol | 2.7.8.5 | - | -
phosphatidylglycerol phosphate phosphatase (n-C16:1) | H2O + Phosphatidylglycerophosphate dihexadec-9-enoyl => Phosphate + H+ + Phosphatidylglycerol dihexadec-9-enoyl | cytosol | 3.1.3.27 | - | -
Phosphatidylserine syntase (n-C16:1) | L-Serine + CDP-1,2-dihexadec-9-enoylglycerol => CMP + H+ + phosphatidylserine dihexadec-9-enoyl | cytosol | 2.7.8.8 | - | -
Phosphatidylserine decarboxylase (n-C16:1) | 2 H+ + phosphatidylserine dihexadec-9-enoyl <=> CO2 + phosphatidylethanolamine dihexadec-9enoyl | cytosol | 4.1.1.65 | - | -
CDP-diacylglycerol synthetase (n-C18:0) | CTP + 1,2-dioctadecanoyl-sn-glycerol 3-phosphate <=> PPi + CDP-1,2-dioctadecanoylglycerol | cytosol | 2.7.7.41 | - | -
Phosphatidylglycerol synthase (n-C18:0) | Glycerol-3-phosphate + CDP-1,2-dioctadecanoylglycerol <=> CMP + Phosphatidylglycerophosphate dioctadecanoyl | cytosol | 2.7.8.5 | - | -
phosphatidylglycerol phosphate phosphatase (n-C18:0) | H2O + Phosphatidylglycerophosphate dioctadecanoyl => Phosphate + H+ + Phosphatidylglycerol dioctadecanoyl | cytosol | 3.1.3.27 | - | -
Phosphatidylserine syntase (n-C18:0) | L-Serine + CDP-1,2-dioctadecanoylglycerol => CMP + H+ + phosphatidylserine dioctadecanoyl | cytosol | 2.7.8.8 | - | -
Phosphatidylserine decarboxylase (n-C18:0) | 2 H+ + phosphatidylserine dioctadecanoyl <=> CO2 + phosphatidylethanolamine dioctadecanoyl | cytosol | 4.1.1.65 | - | -
CDP-diacylglycerol synthetase (n-C18:1) | CTP + 1,2-dioctadec-11-enoyl-sn-glycerol 3-phosphate <=> PPi + CDP-1,2-dioctadec-11-enoylglycerol | cytosol | 2.7.7.41 | - | -
Phosphatidylglycerol synthase (n-C18:1) | Glycerol-3-phosphate + CDP-1,2-dioctadec-11-enoylglycerol <=> CMP + Phosphatidylglycerophosphate dioctadec-11-enoyl | cytosol | 2.7.8.5 | - | -
phosphatidylglycerol phosphate phosphatase (n-C18:1) | H2O + Phosphatidylglycerophosphate dioctadec-11-enoyl => Phosphate + H+ + Phosphatidylglycerol dioctadec-11-enoyl | cytosol | 3.1.3.27 | - | -
Phosphatidylserine syntase (n-C18:1) | L-Serine + CDP-1,2-dioctadec-11-enoylglycerol => CMP + H+ + phosphatidylserine dioctadec-11-enoyl | cytosol | 2.7.8.8 | - | -
Phosphatidylserine decarboxylase (n-C18:1) | 2 H+ + phosphatidylserine dioctadec-11-enoyl <=> CO2 + phosphatidylethanolamine dioctadec-11-enoyl | cytosol | 4.1.1.65 | - | -
ribonucleoside-triphosphate reductase (CTP) (flavodoxin) | CTP + flavodoxin (reduced) <=> H2O + dCTP + flavodoxin (oxidized) | cytosol | - | - | -
flavodoxin reductase (NADPH) | NADPH + H+ + flavodoxin (oxidized) <=> NADP + flavodoxin (reduced) | cytosol | 1.18.1.2 | - | -
ribonucleoside-triphosphate reductase (ATP) (flavodoxin) | ATP + flavodoxin (reduced) <=> H2O + dATP + flavodoxin (oxidized) | cytosol | - | - | -
rxn90003 | H+ + dATP + 3-Phosphoglycerate <=> dADP + 1,3-Bisphospho-D-glycerate | cytosol | 2.7.2.3 | - | -
rxn90002 | H+ + 3-Phosphoglycerate + dGTP <=> 1,3-Bisphospho-D-glycerate + dGDP | cytosol | 2.7.2.3 | - | -
mevalonate kinase (ctp) | CTP + Mevalonic acid => CDP + 5-phosphomevalonate | cytosol | 2.7.1.36 | - | -
phosphopantothenate-cysteine ligase | CTP + L-Cysteine + 4-phosphopantothenate => Phosphate + H+ + CDP + (R)-4'-Phosphopantothenoyl-L-cysteine | cytosol | 6.3.2.5 | - | -
isoheptadecanoyl-phosphatidate cytidylyltransferase | CTP + 1,2-diisoheptadecanoyl-sn-glycerol 3-phosphate <=> PPi + CDP-1,2-diisoheptadecanoylglycerol | cytosol | 2.7.7.41 | - | -
isoheptadecanoyl-CDPdiacylglycerol-serine O-phosphatidyltransferase | L-Serine + CDP-1,2-diisoheptadecanoylglycerol => CMP + H+ + Diisoheptadecanoylphosphatidylserine | cytosol | 2.7.8.8 | - | -
isoheptadecanoyl-CDPdiacylglycerol:sn-glycerol-3-phosphate 3-phosphatidyltransferase | Glycerol-3-phosphate + CDP-1,2-diisoheptadecanoylglycerol => CMP + Diisoheptadecanoylphosphatidylglycerophosphate | cytosol | 2.7.8.5 | - | -
isoheptadecanoyl-Phosphatidylglycerophosphate phosphohydrolase | H2O + Diisoheptadecanoylphosphatidylglycerophosphate => Phosphate + H+ + Diisoheptadecanoylphosphatidylglycerol | cytosol | 3.1.3.27 | - | -
anteisoheptadecanoyl-phosphatidate cytidylyltransferase | CTP + 1,2-dianteisoheptadecanoyl-sn-glycerol 3-phosphate <=> PPi + CDP-1,2-dianteisoheptadecanoylglycerol | cytosol | 2.7.7.41 | - | -
anteisoheptadecanoyl-CDPdiacylglycerol-serine O-phosphatidyltransferase | L-Serine + CDP-1,2-dianteisoheptadecanoylglycerol => CMP + H+ + Dianteisoheptadecanoylphosphatidylserine | cytosol | 2.7.8.8 | - | -
anteisoheptadecanoyl-CDPdiacylglycerol:sn-glycerol-3-phosphate 3-phosphatidyltransferase | Glycerol-3-phosphate + CDP-1,2-dianteisoheptadecanoylglycerol => CMP + Dianteisoheptadecanoylphosphatidylglycerophosphate | cytosol | 2.7.8.5 | - | -
anteisoheptadecanoyl-Phosphatidylglycerophosphate phosphohydrolase | H2O + Dianteisoheptadecanoylphosphatidylglycerophosphate => Phosphate + H+ + Dianteisoheptadecanoylphosphatidylglycerol | cytosol | 3.1.3.27 | - | -
isotetradecanoyl-phosphatidate cytidylyltransferase | CTP + 1,2-diisotetradecanoyl-sn-glycerol 3-phosphate <=> PPi + CDP-1,2-diisotetradecanoylglycerol | cytosol | 2.7.7.41 | - | -
isotetradecanoyl-CDPdiacylglycerol-serine O-phosphatidyltransferase | L-Serine + CDP-1,2-diisotetradecanoylglycerol => CMP + H+ + Diisotetradecanoylphosphatidylserine | cytosol | 2.7.8.8 | - | -
isotetradecanoyl-CDPdiacylglycerol:sn-glycerol-3-phosphate 3-phosphatidyltransferase | Glycerol-3-phosphate + CDP-1,2-diisotetradecanoylglycerol => CMP + Diisotetradecanoylphosphatidylglycerophosphate | cytosol | 2.7.8.5 | - | -
isotetradecanoyl-Phosphatidylglycerophosphate phosphohydrolase | H2O + Diisotetradecanoylphosphatidylglycerophosphate => Phosphate + H+ + Diisotetradecanoylphosphatidylglycerol | cytosol | 3.1.3.27 | - | -
isopentadecanoyl-phosphatidate cytidylyltransferase | CTP + 1,2-diisopentadecanoyl-sn-glycerol 3-phosphate <=> PPi + CDP-1,2-diisopentadecanoylglycerol | cytosol | 2.7.7.41 | - | -
isopentadecanoyl-CDPdiacylglycerol-serine O-phosphatidyltransferase | L-Serine + CDP-1,2-diisopentadecanoylglycerol => CMP + H+ + Diisopentadecanoylphosphatidylserine | cytosol | 2.7.8.8 | - | -
isopentadecanoyl-CDPdiacylglycerol:sn-glycerol-3-phosphate 3-phosphatidyltransferase | Glycerol-3-phosphate + CDP-1,2-diisopentadecanoylglycerol => CMP + Diisopentadecanoylphosphatidylglycerophosphate | cytosol | 2.7.8.5 | - | -
isopentadecanoyl-Phosphatidylglycerophosphate phosphohydrolase | H2O + Diisopentadecanoylphosphatidylglycerophosphate => Phosphate + H+ + Diisopentadecanoylphosphatidylglycerol | cytosol | 3.1.3.27 | - | -
anteisopentadecanoyl-phosphatidate cytidylyltransferase | CTP + 1,2-dianteisopentadecanoyl-sn-glycerol 3-phosphate <=> PPi + CDP-1,2-dianteisopentadecanoylglycerol | cytosol | 2.7.7.41 | - | -
anteisopentadecanoyl-CDPdiacylglycerol-serine O-phosphatidyltransferase | L-Serine + CDP-1,2-dianteisopentadecanoylglycerol => CMP + H+ + Dianteisopentadecanoylphosphatidylserine | cytosol | 2.7.8.8 | - | -
anteisopentadecanoyl-CDPdiacylglycerol:sn-glycerol-3-phosphate 3-phosphatidyltransferase | Glycerol-3-phosphate + CDP-1,2-dianteisopentadecanoylglycerol => CMP + Dianteisopentadecanoylphosphatidylglycerophosphate | cytosol | 2.7.8.5 | - | -
anteisopentadecanoyl-Phosphatidylglycerophosphate phosphohydrolase | H2O + Dianteisopentadecanoylphosphatidylglycerophosphate => Phosphate + H+ + Dianteisopentadecanoylphosphatidylglycerol | cytosol | 3.1.3.27 | - | -
isohexadecanoyl-phosphatidate cytidylyltransferase | CTP + 1,2-diisohexadecanoyl-sn-glycerol 3-phosphate <=> PPi + CDP-1,2-diisohexadecanoylglycerol | cytosol | 2.7.7.41 | - | -
isohexadecanoyl-CDPdiacylglycerol-serine O-phosphatidyltransferase | L-Serine + CDP-1,2-diisohexadecanoylglycerol => CMP + H+ + Diisohexadecanoylphosphatidylserine | cytosol | 2.7.8.8 | - | -
isohexadecanoyl-CDPdiacylglycerol:sn-glycerol-3-phosphate 3-phosphatidyltransferase | Glycerol-3-phosphate + CDP-1,2-diisohexadecanoylglycerol => CMP + Diisohexadecanoylphosphatidylglycerophosphate | cytosol | 2.7.8.5 | - | -
isohexadecanoyl-Phosphatidylglycerophosphate phosphohydrolase | H2O + Diisohexadecanoylphosphatidylglycerophosphate => Phosphate + H+ + Diisohexadecanoylphosphatidylglycerol | cytosol | 3.1.3.27 | - | -
(S)-2-Aceto-2-hydroxybutanoate pyruvate-lyase (carboxylating) | 2-Oxobutyrate + 2-Hydroxyethyl-ThPP => TPP + 2-Aceto-2-hydroxybutanoate | cytosol | 2.2.1.6 | - | -
D-xylulose-5-phosphate:thiamin diphosphate | TPP + D-Xylulose5-phosphate <=> Glyceraldehyde3-phosphate + 2-(1,2-Dihydroxyethyl)-TPP | cytosol | 2.2.1.1, 2.2.1.3 | - | -
D-Sedoheptulose-7-phosphate:thiamin diphosphate | TPP + Sedoheptulose7-phosphate <=> ribose-5-phosphate + 2-(1,2-Dihydroxyethyl)-TPP | cytosol | 2.2.1.1 | - | -
thiamin diphosphatase, extracellular | 2 H2O + TPP => 2 Phosphate + 2 H+ + Thiamin | cytosol | 3.1.3.2 | - | -
acetyl-phosphate ammonia:thioredoxin disulfide | Phosphate + Glycine + 2 H+ + trdrd => H2O + NH3 + Acetylphosphate + trdox | cytosol | 1.21.4.2 | - | -
L-methionine:thioredoxin-disulfide S-oxidoreductase [L-methionine | H2O + L-Methionine + trdox <=> trdrd + L-Methionine (R)-S-oxide | cytosol | 1.8.4.14 | - | -
cysteine synthase (Thiosulfate) | H2S2O3 + O-Acetyl-L-serine + trdrd => Acetate + Sulfite + L-Cysteine + trdox | cytosol | 4.2.99.8, 2.5.1.47, 2.5.1.49 | - | -
2'-Deoxyribonucleoside diphosphate:oxidized-thioredoxin | trdrd + Ribonucleoside diphosphate => H2O + 2'-Deoxyribonucleoside diphosphate + trdox | cytosol | 1.17.4.1 | - | -
2'-Deoxyribonucleoside triphosphate:oxydized-thioredoxin | Ribonucleoside triphosphate + trdrd => H2O + 2'-Deoxyribonucleoside triphosphate + trdox | cytosol | 1.17.4.2 | - | -
Taurodeoxycholate amidohydrolase | H2O + Taurodeoxycholate <=> Taurine + Deoxycholate | cytosol | 3.5.1.24 | - | -
ATP:D-fructose 6-phosphotransferase | ATP + D-Fructose => ADP + D-fructose-6-phosphate | cytosol | 2.7.1.1, 2.7.1.4 | - | -
Pyrophosphate:D-fructose-6-phosphate 1-phosphotransferase | PPi + D-fructose-6-phosphate => Phosphate + H+ + D-fructose-1,6-bisphosphate | cytosol | 2.7.1.90 | - | -
D-Glucose-6-phosphate ketol-isomerase | D-glucose-6-phosphate <=> D-fructose-6-phosphate | cytosol | 5.3.1.9 | - | -
D-Mannose-6-phosphate ketol-isomerase | D-mannose-6-phosphate <=> D-fructose-6-phosphate | cytosol | 5.3.1.8 | - | -
trans-1,2-dihydrobenzene-1,2-diol:NADP+ oxidoreductase | NADP + trans-1,2-Dihydrobenzene-1,2-diol => NADPH + H+ + Catechol | cytosol | 1.3.1.20 | - | -
6-Phospho-beta-D-glucosyl-(1,4)-D-gluxose glucohydrolase | H2O + cellobiose 6-phoshate => D-Glucose + D-glucose-6-phosphate | cytosol | 3.2.1.86 | - | -
Amylomaltase (maltohexaose) | Maltose + Maltohexaose <=> D-Glucose + Maltoheptaose | cytosol | 2.4.1.25 | - | -
Glucokinase | ATP + D-Glucose => ADP + beta-D-Glucose 6-phosphate | cytosol | 2.7.1.2 | - | -
beta-glucosidase (methyl-alpha-D-glucoside) | H2O + alpha-Methyl-D-glucoside <=> D-Glucose + Methanol | cytosol | 3.2.1.21 | - | -
beta-glucosidase | H2O + beta-Methylglucoside <=> D-Glucose + Methanol | cytosol | 3.2.1.21 | - | -
Protein-L-glutamate-O4-methyl-ester acylhydrolase | H2O + Protein glutamate methyl ester <=> H+ + Methanol + Protein glutamate | cytosol | 3.1.1.61 | - | -
S-Adenosyl-L-methionine:protein-L-glutamate O-methyltransferase | S-Adenosyl-L-methionine + Protein glutamate => S-Adenosyl-homocysteine + Protein glutamate methyl ester | cytosol | 2.1.1.80 | - | -
1L-myo-Inositol-1-phosphate lyase (isomerizing) | Inositol 1-phosphate <=> D-glucose-6-phosphate | cytosol | 5.5.1.4 | - | -
Glycerophosphodiester glycerophosphohydrolase | H2O + Glycerophosphodiester => Alcohol + Glycerol-3-phosphate | cytosol | 3.1.4.46 | - | -
thiol-containing-reductant:hydroperoxide oxidoreductase | H2O + Alcohol + R-S-S-R => 2 RSH + ROOH | cytosol | 1.11.1.15 | - | -
thiol-containing-reductant:hydroperoxide oxidoreductase | 2 RSH + ROOH <=> H2O + ROH + R-S-S-R | cytosol | 1.11.1.15 | - | -
Glycerone phosphate phosphohydrolase (alkaline optimum) | H2O + Glycerone-phosphate => Phosphate + H+ + Glycerone | cytosol | 3.1.3.1 | - | -
sn-Glycero-3-phospho-1-inositol glycerophosphohydrolase | H2O + sn-glycero-3-Phospho-1-inositol => Glycerol-3-phosphate + L-Inositol | cytosol | 3.1.4.44, 3.1.4.46 | - | -